L-cysteine biosynthesis in Pseudonocardia ammonioxydans

Class: Amino-acid biosynthesis. Proteins placed by automatic annotation (unreviewed entries).

Sub-pathway: L-cysteine from L-homocysteine and L-serine
Step 1 of 2: cystathionine beta-synthase (EC 4.2.1.22). Genes: SAMN05216207_1005211 (A0A1I4V6Y4)
  L-homocysteine + L-serine = L,L-cystathionine + H2O [RHEA:10112]
